Clusters of the STRING functional association network
Organism: Klebsiella pneumoniae subsp. pneumoniae MGH 78578
Each line gives the genes, then the name.

ileS, proS, leuS, argS, metG -> Aminoacyl-tRNA synthetase, class Ia, anticodon-binding
KPN_04046, KPN_04047, KPN_04048, KPN_04049, KPN_04050 -> Phenol-containing compound catabolic process, and Propionate catabolic process
KPN_02115, mhpT, mhpE, mhpF, mhpD, mhpC, mhpB, mhpA, mhpR, hpaC, hpaB, hpaA, hpaX, hpaI, hpaH, hpaF, hpaD, hpaE, hpaG, hpaG-2, hpaR -> Aromatic hydrocarbons catabolism, and Tyrosine metabolism
hpaA, hpaX, hpaI, hpaH, hpaF, hpaD, hpaE, hpaG, hpaG-2, hpaR -> Fumarylacetoacetase-like, C-terminal, and Tyrosine metabolism
hpaF, hpaD, hpaE, hpaG, hpaG-2 -> Fumarylacetoacetase-like, C-terminal, and Extradiol ring-cleavage dioxygenase, class III enzyme, subunit B
mhpE, mhpF, mhpD, mhpC, mhpB, mhpA -> Aromatic hydrocarbons catabolism
KPN_01822, KPN_02113, KPN_02114, KPN_02281, KPN_02282, KPN_02514, KPN_03360, KPN_03361, nadX, KPN_03363, KPN_03364, KPN_03365, KPN_03366, KPN_03367, KPN_03368, KPN_03369, KPN_03370, KPN_03371 -> Mixed, incl. 3-phenylpropionate dioxygenase activity, and Major facilitator, sugar transporter-like
KPN_03360, KPN_03361, nadX, KPN_03363, KPN_03364, KPN_03365, KPN_03366, KPN_03367, KPN_03368, KPN_03369, KPN_03370, KPN_03371 -> Mixed, incl. 3-phenylpropionate dioxygenase activity, and Alpha/beta hydrolase family
KPN_03366, KPN_03367, KPN_03369, KPN_03370, KPN_03371 -> 3-phenylpropionate dioxygenase activity, and Styrene degradation
KPN_03360, KPN_03361, nadX, KPN_03363, KPN_03364 -> Mixed, incl. Alpha/beta hydrolase family, and Aspartate/homoserine dehydrogenase, NAD-binding
KPN_01822, KPN_02113, KPN_02114, KPN_02281, KPN_02282, KPN_02514 -> Mixed, incl. Acid phosphatase homologues, and Thiosulphate sulfurtransferase, conserved site
yafE, pgpA, ybaV, KPN_00591, ybjG, ybjI, aqpZ, mgsA, plsX, KPN_01128, phoC, pgpB, pgtP, cls, ychK, pphA, pgsA, yegS, glpQ, glpT, glpA, glpB, glpC, pssA, prpR, ygeD, aas, yqhD, plsC, uppP, ygiH, glpF, dhaT, dhaR, dhaD, dhaK, dhaL, dhaK-2, glpD, ugpQ, KPN_03864, gpsA, glpF-2, glpK, KPN_04024, yihG, gldA, plsB, dgkA, psd -> Mixed, incl. Glycerophospholipid metabolism, and Glycerol metabolic process
yafE, pgpA, ybaV, ybjG, ybjI, plsX, KPN_01128, phoC, pgpB, cls, ychK, pphA, pgsA, yegS, pssA, ygeD, aas, plsC, uppP, ygiH, KPN_03864, gpsA, yihG, plsB, dgkA, psd -> Mixed, incl. Phospholipid metabolism, and Phosphatidic acid phosphatase type 2/haloperoxidase
yafE, pgpA, ybaV, plsX, pgpB, cls, ychK, pphA, pgsA, yegS, pssA, ygeD, aas, plsC, ygiH, gpsA, yihG, plsB, dgkA, psd -> Phospholipid metabolism, and Phospholipid/glycerol acyltransferase
ybaV, plsX, ychK, pphA, yegS, plsC, ygiH, gpsA, yihG, plsB, dgkA -> Phospholipid metabolism, and Patatin-like phospholipase domain
plsX, plsC, ygiH, gpsA, plsB -> Phospholipid biosynthesis
pgpA, pgpB, cls, pgsA, pssA, psd -> Phosphatidylglycerol metabolic process
serS, tyrS, pheT, pheS, thrS, alaS, valS -> Class I and II aminoacyl-tRNA synthetase, tRNA-binding arm, and Threonyl/alanyl tRNA synthetase, SAD
KPN_00591, aqpZ, mgsA, pgtP, glpQ, glpT, glpA, glpB, glpC, prpR, yqhD, glpF, dhaT, dhaR, dhaD, dhaK, dhaL, dhaK-2, glpD, ugpQ, glpF-2, glpK, KPN_04024, gldA -> Mixed, incl. Glycerol metabolic process, and Major intrinsic protein
KPN_00591, pgtP, glpQ, glpT, glpA, glpB, glpC, glpF, glpD, glpF-2, glpK -> Alditol phosphate metabolic process, and Major intrinsic protein
glpQ, glpT, glpA, glpB, glpC -> glycerol-3-phosphate dehydrogenase (quinone) activity, and Glycerophosphodiester phosphodiesterase domain
mgsA, prpR, yqhD, dhaT, dhaR, dhaD, dhaK, dhaL, dhaK-2, gldA -> Glycerone kinase activity, and Alcohol dehydrogenase, iron-type, conserved site
mgsA, yqhD, dhaT, dhaD, gldA -> Alcohol dehydrogenase, iron-type, conserved site
prpR, dhaR, dhaK, dhaL, dhaK-2 -> Glycerone kinase activity, and Bacterial regulatory protein, Fis family
KPN_00642, hcr, hcp, dmsA, dmsB, dmsC, KPN_01011, KPN_01013, selD, yciW, ynfI, ynfH, dmsB-2, ynfE, KPN_01661, fdnI, fdnH, fdnG, KPN_02035, KPN_02298, cysM, cysA, cysW, cysU, cysP, hmpA, ygaA, norV, ygbD, cysC, cysN, cysD, cysH, cysI, cysJ, fadH-2, msrP, msrQ, nirB, nirD, bisC, selA, sbp, fdhE, fdoI, fdoH, fdoG, yiiM, yjeB, ytfE -> Mixed, incl. Sulfur metabolism, and 2Fe-2S
KPN_00642, hcr, hcp, dmsA, dmsB, dmsC, KPN_01011, KPN_01013, selD, ynfI, ynfH, dmsB-2, ynfE, KPN_01661, fdnI, fdnH, fdnG, KPN_02035, KPN_02298, hmpA, ygaA, norV, ygbD, fadH-2, nirB, nirD, bisC, selA, fdhE, fdoI, fdoH, fdoG, yiiM, yjeB, ytfE -> Mixed, incl. Anaerobic respiration, and 2Fe-2S
KPN_00642, dmsA, dmsB, dmsC, selD, ynfI, ynfH, dmsB-2, ynfE, fdnI, fdnH, fdnG, bisC, selA, fdhE, fdoI, fdoH, fdoG -> Anaerobic respiration, and Formate dehydrogenase (NAD+) activity
dmsA, dmsB, dmsC, ynfI, ynfH, dmsB-2, ynfE -> Dimethyl sulfoxide reductase activity, and Dimethylsulphoxide reductase, chain B
fdnI, fdnH, fdnG, fdhE, fdoI, fdoH, fdoG -> Formate dehydrogenase (NAD+) activity, and Formate dehydrogenase, transmembrane
hcr, hcp, KPN_01011, KPN_01013, KPN_01661, KPN_02035, KPN_02298, hmpA, ygaA, norV, ygbD, fadH-2, nirB, nirD, yiiM, yjeB, ytfE -> Mixed, incl. 2Fe-2S, and Response to nitrosative stress
hcr, hcp, KPN_01011, KPN_01013, KPN_01661, KPN_02035, KPN_02298, fadH-2, nirB, nirD, yiiM -> Mixed, incl. 2Fe-2S iron-sulfur cluster binding domain, and Nitrite reductase activity
KPN_01011, KPN_01013, KPN_01661, KPN_02035, fadH-2, yiiM -> 2Fe-2S iron-sulfur cluster binding domain, and MOSC domain
hmpA, ygaA, norV, ygbD, yjeB, ytfE -> Mixed, incl. Response to nitrosative stress, and Transcription regulator Rrf2-type, conserved site
cysA, cysW, cysU, cysP, cysC, cysN, cysD, cysH, cysI, cysJ, sbp -> Hydrogen sulfide metabolic process, and ABC-type sulfate transporter activity
cysA, cysW, cysU, cysP, sbp -> ABC-type sulfate transporter activity, and Sulphate/thiosulphate-binding site
fsr, KPN_00867, yliH, KPN_01749, KPN_01750, narU, narZ, narY, narW, narV, narI, narJ, narH, narG, narK, KPN_04204 -> Nitrate metabolic process, and LacY/RafB permease family
narU, narZ, narY, narW, narV, narI, narJ, narH, narG, narK -> Nitrate metabolic process
narI, narJ, narH, narG, narK -> Nitrate reductase complex, and Nitrite transport
narU, narZ, narY, narW, narV -> Nitrate reductase complex, and Nitrite transport
mogA, thiL, modF, modE, modA, modB, modC, moaA, moaB, moaC, moaD, moaE, moeB, moeA, KPN_01799, KPN_01825, KPN_02127, thiD, thiM, mobB, mobA, fdhD, thiH, thiG, thiS, thiF, thiE, thiC, yjeQ -> Molybdopterin cofactor metabolic process, and Thiamine biosynthetic process
